One subsystem of 2795733.3 (emmamglass/ProbioticsAndWomensHealth), a genome-scale metabolic model of Qaidamihabitans albus: 75 reactions and 82 genes.
The model file names no subsystems; reactions are grouped by the subsystem or pathway that their identifiers have in BiGG, VMH, KEGG or MetaCyc, so a group may be only a fragment of its pathway.
Gene identifiers with a prefix, such as fsy:FsymDg_3316, appear to be sequence matches in KEGG and can belong to other species.

1. CARBPSYN-RXN, EC 6.3.5.5
   H2CO3 + H2O + 2 ATP + L-Glutamine → Carbamoylphosphate + 2 ADP + Phosphate + L-Glutamate + 2 H+  (cytosol)
   Genes: fsy:FsymDg_3316 or aab:A4R43_04730 or haxi:HAALTHF_04080n or pmad:BAY61_19970

2. ASPCARBTRANS-RXN, EC 2.1.3.2
   L-Aspartate + Carbamoylphosphate → Phosphate + H+ + N-Carbamoyl-L-aspartate  (cytosol)
   Genes: svi:Svir_15550

3. Dihydroorotase, EC 3.5.2.3
   N-Carbamoyl-L-aspartate + H+ ⇌ H2O + S-Dihydroorotate  (cytosol)
   Genes: amq:AMETH_4146 or rrs:RoseRS_4254

4. (S)-dihydroorotate:quinone oxidoreductase, EC 1.3.5.2
   S-Dihydroorotate + Chinone ⇌ Quinol + Orotate  (cytosol)
   Genes: amyy:YIM_35730

5. OPRT, EC 2.4.2.10
   Orotidylic acid + PPi + H+ ⇌ Orotate + PRPP  (cytosol)
   Genes: amq:AMETH_6807

6. UMP diphosphorylase, EC 2.4.2.9
   Uracil + PRPP → PPi + H+ + UMP  (cytosol)
   Genes: pmad:BAY61_19995 or amq:AMETH_0841

7. ITP:uridine 5'-phosphotransferase, EC 2.7.1.48
   ITP + Uridine ⇌ IDP + UMP + H+  (cytosol)
   Genes: bfa:Bfae_21220 or apre:CNX65_17270

8. ITP:cytidine 5'-phosphotransferase, EC 2.7.1.48
   ITP + Cytidine ⇌ CMP + H+ + IDP  (cytosol)
   Genes: bfa:Bfae_21220 or apre:CNX65_17270

9. dUTP:uridine 5'-phosphotransferase, EC 2.7.1.48
   dUTP + Uridine ⇌ dUDP + H+ + UMP  (cytosol)
   Genes: bfa:Bfae_21220 or apre:CNX65_17270

10. dGTP:uridine 5'-phosphotransferase, EC 2.7.1.48
   dGTP + Uridine ⇌ dGDP + H+ + UMP  (cytosol)
   Genes: bfa:Bfae_21220 or apre:CNX65_17270

11. GTP:uridine 5'-phosphotransferase, EC 2.7.1.48
   GTP + Uridine ⇌ GDP + H+ + UMP  (cytosol)
   Genes: bfa:Bfae_21220 or apre:CNX65_17270

12. UTP:uridine 5'-phosphotransferase, EC 2.7.1.48
   UTP + Uridine ⇌ UDP + H+ + UMP  (cytosol)
   Genes: bfa:Bfae_21220 or apre:CNX65_17270

13. dCTP:uridine 5'-phosphotransferase, EC 2.7.1.48
   Uridine + dCTP ⇌ H+ + UMP + dCDP  (cytosol)
   Genes: bfa:Bfae_21220 or apre:CNX65_17270

14. dTTP:uridine 5'-phosphotransferase, EC 2.7.1.48
   Uridine + TTP ⇌ H+ + UMP + dTDP  (cytosol)
   Genes: bfa:Bfae_21220 or apre:CNX65_17270

15. ATP:uridine 5'-phosphotransferase, EC 2.7.1.48
   ATP + Uridine ⇌ ADP + H+ + UMP  (cytosol)
   Genes: bfa:Bfae_21220 or apre:CNX65_17270

16. dATP:uridine 5'-phosphotransferase, EC 2.7.1.48
   dATP + Uridine ⇌ H+ + UMP + dADP  (cytosol)
   Genes: bfa:Bfae_21220 or apre:CNX65_17270

17. Rxnqt-4150, EC 3.1.3.5
   H2O + UMP → Phosphate + Uridine  (cytosol)
   Genes: gpa:GPA_27650 or tco:Theco_1499 or pri:PRIO_0585 or pmad:BAY61_26715 or bana:BARAN1_0251 or elm:ELI_2095

18. Cytidine Deaminase, EC 3.5.4.5
   H2O + H+ + Cytidine ⇌ NH3 + Uridine  (cytosol)
   Genes: pmad:BAY61_03485

19. Ump Kinase, EC 2.7.4.14, 2.7.4.22, 2.7.4.4
   ATP + H+ + UMP ⇌ ADP + UDP  (cytosol)
   Genes: aab:A4R43_18385 or pmad:BAY61_21130

20. dATP:cytidine 5'-phosphotransferase, EC 2.7.1.48
   dATP + Cytidine ⇌ dADP + CMP + H+  (cytosol)
   Genes: bfa:Bfae_21220 or apre:CNX65_17270

21. dTTP:cytidine 5'-phosphotransferase, EC 2.7.1.48
   TTP + Cytidine ⇌ dTDP + CMP + H+  (cytosol)
   Genes: bfa:Bfae_21220 or apre:CNX65_17270

22. Thymidylate Kinase, EC 2.7.4.12, 2.7.4.13, 2.7.4.9
   ATP + H+ + dTMP ⇌ ADP + dTDP  (cytosol)
   Genes: kphy:AOZ06_01910 or fsy:FsymDg_4341 or bsd:BLASA_0568 or pmad:BAY61_29025 or plim:PHILAsVB114_06675 or pseq:AD006_06540 or amq:AMETH_5797 or actn:L083_0470

23. Dtdp Phosphotransferase, EC 2.7.4.6
   ATP + dTDP ⇌ ADP + TTP  (cytosol)
   Genes: pmad:BAY61_08805

24. dCTP:cytidine 5'-phosphotransferase, EC 2.7.1.48
   dCTP + Cytidine ⇌ CMP + dCDP + H+  (cytosol)
   Genes: bfa:Bfae_21220 or apre:CNX65_17270

25. 2'-Deoxycytidine diphosphate:oxidized-thioredoxin 2'-oxidoreductase, EC 1.17.4.1
   CDP + trdrd ⇌ H2O + dCDP + trdox  (cytosol)
   Genes: aab:A4R43_05180 or mkr:MKOR_38700 or pmad:BAY61_27980 or amyb:BKN51_06910 or pmad:BAY61_23535 or nno:NONO_c67650

26. Dcdp Phosphotransferase, EC 2.7.4.6
   ATP + dCDP ⇌ ADP + dCTP  (cytosol)
   Genes: pmad:BAY61_08805

27. dCTP nucleotidohydrolase, EC 3.6.1.12, 3.6.1.65, 3.6.1.9
   dCTP + H2O → PPi + 2 H+ + dCMP  (cytosol)
   Genes: cvc:BKX93_11315

28. 5'-Nucleotidase (Dcmp), EC 3.1.3.-, 3.1.3.5
   dCMP + H2O → Deoxycytidine + Phosphate  (cytosol)
   Genes: gpa:GPA_27650 or tco:Theco_1499 or pri:PRIO_0585 or pmad:BAY61_26715 or bana:BARAN1_0251 or elm:ELI_2095

29. Deoxycytidine aminohydrolase, EC 3.5.4.14, 3.5.4.5
   H2O + H+ + Deoxycytidine ⇌ NH3 + Deoxyuridine  (cytosol)
   Genes: pmad:BAY61_03485

30. deoxyuridine:orthophosphate 2-deoxy-D-ribosyltransferase, EC 2.4.2.1, 2.4.2.23, 2.4.2.3
   Phosphate + Deoxyuridine ⇌ Uracil + deoxyribose-1-phosphate  (cytosol)
   Genes: pmad:BAY61_03600 or aab:A4R43_34775

31. Uracil,Fmnh2:Oxygen Oxidoreductase (Uracil Hydroxylating, Ring-Opening), EC 1.14.99.46
   O2 + Uracil + FMNH2 → (2Z)-3-(carbamoylamino)prop-2-eneperoxoic acid + FMN  (cytosol)
   Genes: ske:Sked_02080 or apra:G3A50_08470 or psea:WY02_01035

32. (Z)-3-ureidoacrylate-peracid amidohydrolase, EC 3.5.1.-, 3.5.1.110
   H2O + (2Z)-3-(carbamoylamino)prop-2-eneperoxoic acid ⇌ (2Z)-3-aminoprop-2-eneperoxoic acid + H+ + Carbamate  (cytosol)
   Genes: mop:Mesop_5962 or fal:FRAAL4263 or shz:shn_28850

33. 5-ribosyluracil 5-phosphate synthetase, EC 3.2.-.-, 4.2.1.70
   ribose-5-phosphate + Uracil ⇌ Pseudouridine 5'-phosphate + H2O  (cytosol)
   Genes: pmad:BAY61_11085

34. Thymidine:Phosphate Deoxy-Alpha-D-Ribosyltransferase, EC 2.4.2.2, 2.4.2.4
   Phosphate + Thymidine ⇌ deoxyribose-1-phosphate + Thymine  (cytosol)
   Genes: aab:A4R43_34775

35. 5-Methylcytosine aminohydrolase, EC 3.5.4.1
   5-Methylcytosine + H2O + H+ ⇌ Thymine + NH3  (cytosol)
   Genes: sfa:Sfla_2548 or amyy:YIM_18400

36. ATP:deoxyuridine 5'-phosphotransferase, EC 2.7.1.21
   ATP + Deoxyuridine ⇌ ADP + H+ + dUMP  (cytosol)
   Genes: pmad:BAY61_15690

37. 5'-Nucleotidase (Dump), EC 3.1.3.5
   dUMP + H2O → Deoxyuridine + Phosphate  (cytosol)
   Genes: gpa:GPA_27650 or tco:Theco_1499 or pri:PRIO_0585 or pmad:BAY61_26715 or bana:BARAN1_0251 or elm:ELI_2095

38. 5,10-Methylenetetrahydrofolate,Nadph:Dump C-Methyltransferase, EC 2.1.1.148
   5-10-Methylenetetrahydrofolate + dUMP + FADH2 ⇌ FAD + Tetrahydrofolate + dTMP  (cytosol)
   Genes: amq:AMETH_2478

39. 5'-nucleotidase (dTMP), EC 3.1.3.35, 3.1.3.5
   dTMP + H2O → Thymidine + Phosphate  (cytosol)
   Genes: gpa:GPA_27650 or tco:Theco_1499 or pri:PRIO_0585 or pmad:BAY61_26715 or bana:BARAN1_0251 or elm:ELI_2095

40. ATP:thymidine 5'-phosphotransferase, EC 2.7.1.21
   Thymidine + ATP ⇌ dTMP + ADP + H+  (cytosol)
   Genes: pmad:BAY61_15690

41. ATP:dUMP phosphotransferase, EC 2.7.4.4, 2.7.4.9
   ATP + H+ + dUMP ⇌ ADP + dUDP  (cytosol)
   Genes: kphy:AOZ06_01910 or fsy:FsymDg_4341 or bsd:BLASA_0568 or pmad:BAY61_29025 or plim:PHILAsVB114_06675 or pseq:AD006_06540 or amq:AMETH_5797 or actn:L083_0470

42. dUTP:cytidine 5'-phosphotransferase, EC 2.7.1.48
   dUTP + Cytidine ⇌ CMP + H+ + dUDP  (cytosol)
   Genes: bfa:Bfae_21220 or apre:CNX65_17270

43. 2'-Deoxyuridine 5'-diphosphate:oxidized-thioredoxin, EC 1.17.4.1
   UDP + trdrd ⇌ H2O + dUDP + trdox  (cytosol)
   Genes: aab:A4R43_05180 or mkr:MKOR_38700 or pmad:BAY61_27980 or amyb:BKN51_06910 or pmad:BAY61_23535 or nno:NONO_c67650

44. Dudp Phosphotransferase, EC 2.7.4.6
   ATP + dUDP ⇌ ADP + dUTP  (cytosol)
   Genes: pmad:BAY61_08805

45. Dutp Pyrophosphatase, EC 3.6.1.19, 3.6.1.23
   H2O + dUTP → PPi + 2 H+ + dUMP  (cytosol)
   Genes: cst:CLOST_0588 or aab:A4R43_14055 or svi:Svir_32280 or pmad:BAY61_25220

46. Dctp Deaminase, EC 3.5.4.13
   H2O + H+ + dCTP ⇌ NH3 + dUTP  (cytosol)
   Genes: pmad:BAY61_30990

47. Thioredoxin Reductase (Nadph), EC 1.6.4.5, 1.8.1.9
   trdox + NADPH + H+ ⇌ trdrd + NADP  (cytosol)
   Genes: pmad:BAY61_31650 or acti:UA75_19430 or god:GKZ92_03440 or sls:SLINC_3662 or man:A11S_122 or nad:NCTC11293_04798 or goq:ACH46_10195 or cceu:CBR64_10230 or gom:D7316_02706 or leif:HF024_08860 or mid:MIP_04677 or tsm:ASU32_13775 or msv:Mesil_2147

48. Cytidylate Kinase, EC 2.7.4.14, 2.7.4.25
   ATP + H+ + dCMP ⇌ ADP + dCDP  (cytosol)
   Genes: pmad:BAY61_21130

49. dCDP nucleotidohydrolase, EC 3.6.1.12, 3.6.1.6
   H2O + dCDP → Phosphate + 2 H+ + dCMP  (cytosol)
   Genes: cvc:BKX93_11315

50. dGTP:cytidine 5'-phosphotransferase, EC 2.7.1.48
   dGTP + Cytidine ⇌ CMP + H+ + dGDP  (cytosol)
   Genes: bfa:Bfae_21220 or apre:CNX65_17270

51. Cytidine-5'-Monophosphate Phosphohydrolase, EC 3.1.3.5, 3.1.3.91
   H2O + CMP → Phosphate + Cytidine  (cytosol)
   Genes: gpa:GPA_27650 or tco:Theco_1499 or pri:PRIO_0585 or pmad:BAY61_26715 or bana:BARAN1_0251 or elm:ELI_2095

52. UTP:cytidine 5'-phosphotransferase, EC 2.7.1.48
   UTP + Cytidine ⇌ UDP + CMP + H+  (cytosol)
   Genes: bfa:Bfae_21220 or apre:CNX65_17270

53. ATP:cytidine 5'-phosphotransferase, EC 2.7.1.-, 2.7.1.213, 2.7.1.48
   ATP + Cytidine ⇌ ADP + CMP + H+  (cytosol)
   Genes: bfa:Bfae_21220 or apre:CNX65_17270

54. GTP:cytidine 5'-phosphotransferase, EC 2.7.1.-, 2.7.1.48
   GTP + Cytidine ⇌ GDP + CMP + H+  (cytosol)
   Genes: bfa:Bfae_21220 or apre:CNX65_17270

55. Ureidoacrylate Amidohydrolase, EC 3.5.1.110
   (2Z)-3-(carbamoylamino)prop-2-enoate + H2O → (2Z)-3-aminoprop-2-enoate + H+ + Carbamate  (cytosol)
   Genes: mop:Mesop_5962 or fal:FRAAL4263 or shz:shn_28850

56. 3-Hydroxypropionate:Nadp+ Oxidoreductase, EC 1.1.1.-, 1.1.1.298
   Hydracrylic acid + NADP ⇌ 3-Oxopropanoate + NADPH + H+  (cytosol)
   Genes: ssyi:EKG83_38150 or non:NOS3756_26870 or tfo:BFO_2016 or gba:J421_2815

57. ATP:UDP phosphotransferase, EC 2.7.4.6
   ATP + UDP ⇌ ADP + UTP  (cytosol)
   Genes: pmad:BAY61_08805

58. CTP synthase, EC 6.3.4.2
   L-Glutamine + UTP + H2O + ATP → L-Glutamate + CTP + ADP + Phosphate + 2 H+  (cytosol)
   Genes: pmad:BAY61_21215

59. ATP:CDP phosphotransferase, EC 2.7.4.6
   ATP + CDP ⇌ ADP + CTP  (cytosol)
   Genes: pmad:BAY61_08805

60. CTP aminohydrolase, EC 3.5.4.13
   H2O + CTP + H+ ⇌ NH3 + UTP  (cytosol)
   Genes: pmad:BAY61_30990

61. Utp:Ammonia Ligase (Adp-Forming), EC 6.3.4.2
   NH3 + ATP + UTP → ADP + Phosphate + CTP + 2 H+  (cytosol)
   Genes: pmad:BAY61_21215

62. Atp:2'-Deoxy-5-Hydroxymethylcytidine-5'-Diphosphate Phosphotransferase, EC 2.7.4.6
   2'-Deoxy-5-hydroxymethylcytidine-5'-diphosphate + ATP ⇌ 2'-Deoxy-5-hydroxymethylcytidine-5'-triphosphate + ADP  (cytosol)
   Genes: pmad:BAY61_08805

63. ODCase, EC 4.1.1.23
   H+ + Orotidylic acid → CO2 + UMP  (cytosol)
   Genes: sacc:EYD13_08850 or smal:SMALA_6150

64. P1,P4-Bis(5'-Uridyl)-Tetraphosphate Uridylohydrolase, EC 3.6.1.17
   UppppU + H2O → UTP + H+ + UMP  (cytosol)
   Genes: tth:TT_C1859 or pyw:PYWP30_01139

65. 2',3'-Cyclic UMP 3'-nucleotidohydrolase, EC 3.1.4.16
   2',3'-Cyclic UMP + H2O ⇌ 3'-UMP + H+  (cytosol)
   Genes: pri:PRIO_0585

66. 3'-nucleotidase (3'-UMP), EC 3.1.3.6
   H2O + 3'-UMP → Phosphate + Uridine  (cytosol)
   Genes: pri:PRIO_0585

67. 2',3'-Cyclic CMP 3'-nucleotidohydrolase, EC 3.1.4.16
   2',3'-Cyclic CMP + H2O ⇌ 3'-CMP + H+  (cytosol)
   Genes: pri:PRIO_0585

68. 3'-nucleotidase (3'-cMP), EC 3.1.3.6
   H2O + 3'-CMP → Phosphate + Cytidine  (cytosol)
   Genes: pri:PRIO_0585

69. Cytidine-5'-Monophosphate Phosphoribohydrolase, EC 3.2.2.10
   H2O + CMP ⇌ Cytosine + alpha-D-Ribose 5-phosphate  (cytosol)
   Genes: eame:GXP68_03525

70. Cytosine aminohydrolase, EC 3.5.4.1
   H2O + H+ + Cytosine → NH3 + Uracil  (cytosol)
   Genes: sfa:Sfla_2548 or amyy:YIM_18400

71. Cytidylate Kinase, EC 2.7.4.14, 2.7.4.25
   ATP + CMP + H+ ⇌ ADP + CDP  (cytosol)
   Genes: pmad:BAY61_21130

72. Dihydropyrimidinase, EC 3.5.2.2
   Hydrouracil + H2O ⇌ H+ + 3-Ureidopropanoate  (cytosol)
   Genes: pmad:BAY61_09445

73. Beta-ureidopropionase, EC 3.5.1.6
   3-Ureidopropanoate + H2O + 2 H+ → CO2 + NH3 + beta-Alanine  (cytosol)
   Genes: pmad:BAY61_09450 or aab:A4R43_21870

74. 5,6-Dihydrothymine amidohydrolase, EC 3.5.2.2
   Dihydrothymine + H2O ⇌ 3-Ureidoisobutyrate + H+  (cytosol)
   Genes: pmad:BAY61_09445

75. 3-Ureidoisobutyrate amidohydrolase, EC 3.5.1.6
   3-Ureidoisobutyrate + H2O + 2 H+ → L-3-Amino-isobutyrate + CO2 + NH3  (cytosol)
   Genes: pmad:BAY61_09450 or aab:A4R43_21870

Genes: pmad:BAY61_21215, pmad:BAY61_31650, acti:UA75_19430, god:GKZ92_03440, sls:SLINC_3662, man:A11S_122, nad:NCTC11293_04798, goq:ACH46_10195, cceu:CBR64_10230, gom:D7316_02706, leif:HF024_08860, mid:MIP_04677, tsm:ASU32_13775, msv:Mesil_2147, fsy:FsymDg_3316, aab:A4R43_04730, haxi:HAALTHF_04080n, pmad:BAY61_19970, ske:Sked_02080, apra:G3A50_08470, psea:WY02_01035, bfa:Bfae_21220, apre:CNX65_17270, gpa:GPA_27650, tco:Theco_1499, pri:PRIO_0585, pmad:BAY61_26715, bana:BARAN1_0251, elm:ELI_2095, aab:A4R43_05180, mkr:MKOR_38700, pmad:BAY61_27980, amyb:BKN51_06910, pmad:BAY61_23535, nno:NONO_c67650, mop:Mesop_5962, fal:FRAAL4263, shz:shn_28850, cst:CLOST_0588, aab:A4R43_14055, svi:Svir_32280, pmad:BAY61_25220, amq:AMETH_2478, amq:AMETH_6807, ssyi:EKG83_38150, non:NOS3756_26870, tfo:BFO_2016, gba:J421_2815, amyy:YIM_35730, pmad:BAY61_11085, kphy:AOZ06_01910, fsy:FsymDg_4341, bsd:BLASA_0568, pmad:BAY61_29025, plim:PHILAsVB114_06675, pseq:AD006_06540, amq:AMETH_5797, actn:L083_0470, pmad:BAY61_08805, pmad:BAY61_03485, pmad:BAY61_09450, aab:A4R43_21870, cvc:BKX93_11315, aab:A4R43_18385, pmad:BAY61_21130, amq:AMETH_4146, rrs:RoseRS_4254, sacc:EYD13_08850, smal:SMALA_6150, tth:TT_C1859, pyw:PYWP30_01139, eame:GXP68_03525, pmad:BAY61_03600, aab:A4R43_34775, pmad:BAY61_19995, amq:AMETH_0841, sfa:Sfla_2548, amyy:YIM_18400, pmad:BAY61_30990, pmad:BAY61_09445, pmad:BAY61_15690, svi:Svir_15550

Subsystem: Pyrimidine metabolism